Cytoskeleton organisation > microfilament network > actin polymerisation > Arp2/3 actin polymerization initiation complex > component ArpC5
Tarenaya hassleriana, MapMan bin assignment (PLAZA 5.0)

Identifier: 20.2.2.1.7
Parent bin: Cytoskeleton organisation > microfilament network > actin polymerisation > Arp2/3 actin polymerization initiation complex

Genes assigned to this bin (1):
- THA.LOC104814071
